Organism: Acrocarpospora corrugata. Proteins placed by automatic annotation (unreviewed entries).

Sub-pathway: AMP from ADP
Step 1 of 1: adenylate kinase (EC 2.7.4.3). Genes: adk (Acor_25580, A0A5M3VVG3)
  AMP + ATP = 2 ADP [RHEA:12973]

Sub-pathway: AMP from adenine
Step 1 of 1: adenine phosphoribosyltransferase (EC 2.4.2.7). Genes: apt (Acor_53010, A0A5M3W2H8)
  AMP + diphosphate = 5-phospho-alpha-D-ribose 1-diphosphate + adenine [RHEA:16609]

Pathway: AMP biosynthesis via salvage pathway (purine metabolism) in Acrocarpospora corrugata.
